Phosphatidylethanolamine biosynthesis in Aliiroseovarius pelagivivens

Class: Phospholipid metabolism. Proteins placed by automatic annotation (unreviewed entries).

Sub-pathway: phosphatidylethanolamine from CDP-diacylglycerol
Step 2 of 2: phosphatidylserine decarboxylase (EC 4.1.1.65). Genes: psd (ALP8811_02787, A0A2R8AS69)
  a 1,2-diacyl-sn-glycero-3-phospho-L-serine + H(+) = a 1,2-diacyl-sn-glycero-3-phosphoethanolamine + CO2 [RHEA:20828]
